pentose phosphate pathway

Organism: Glycine max
Source: SoyCyc table of 20230103 (computationally predicted pathway/genome database)

Reaction steps:
[pentose phosphate pathway (oxidative branch) I]
1. D-glucopyranose 6-phosphate + NADP+ => 6-phospho D-glucono-1,5-lactone + NADPH + H+ (EC 1.1.1.49; GLU6PDEHYDROG-RXN)
   enzyme: NADP+-dependent glucose-6-phosphate dehydrogenase, encoded by Glyma.16G063200, Glyma.02G096800, Glyma.08G199000, Glyma.08G198300, Glyma.07G013800, Glyma.03G229400, Glyma.19G077300, Glyma.19G226700, Glyma.19G082300, Glyma.18G284600
2. 6-phospho D-glucono-1,5-lactone + H2O => H+ + D-gluconate 6-phosphate (EC 3.1.1.31; 6PGLUCONOLACT-RXN)
   enzyme: 6-phosphogluconolactonase, encoded by Glyma.04G231600, Glyma.02G120200, Glyma.01G062000, Glyma.14G161800, Glyma.14G162000, Glyma.06G133500
3. D-gluconate 6-phosphate + NADP+ => D-ribulose 5-phosphate + CO2 + NADPH (EC 1.1.1.44; RXN-9952)
   enzyme: 6-phosphogluconate dehydrogenase, decarboxylating, encoded by Glyma.08G020500, Glyma.08G254500, Glyma.05G214000, Glyma.19G038400, Glyma.18G277300
[pentose phosphate pathway (non-oxidative branch)]
4. D-ribulose 5-phosphate <=> D-xylulose 5-phosphate (EC 5.1.3.1; RIBULP3EPIM-RXN)
   enzyme: ribulose-phosphate 3-epimerase, encoded by Glyma.16G059000, Glyma.17G101700, Glyma.05G025300, Glyma.19G088400
5. D-ribulose 5-phosphate <=> D-ribose 5-phosphate (EC 5.3.1.6; RIB5PISOM-RXN)
   enzyme: ribose-5-phosphate isomerase, encoded by Glyma.20G125200, Glyma.10G265400, Glyma.08G214700, Glyma.15G136200, Glyma.09G030500, Glyma.03G246300, Glyma.19G243000, Glyma.19G243800
6. D-ribose 5-phosphate + D-xylulose 5-phosphate <=> D-sedoheptulose 7-phosphate + D-glyceraldehyde 3-phosphate (EC 2.2.1.1; 1TRANSKETO-RXN)
   enzyme: transketolase, encoded by Glyma.10G293500
   follows step 4
7. D-sedoheptulose 7-phosphate + D-glyceraldehyde 3-phosphate <=> β-D-fructofuranose 6-phosphate + D-erythrose 4-phosphate (EC 2.2.1.2; TRANSALDOL-RXN)
   enzyme: transaldolase, encoded by Glyma.17G138600, Glyma.10G293500, Glyma.08G007300, Glyma.08G362900, Glyma.15G205533, Glyma.05G056400, Glyma.05G199800, Glyma.18G299100
8. D-erythrose 4-phosphate + D-xylulose 5-phosphate <=> β-D-fructofuranose 6-phosphate + D-glyceraldehyde 3-phosphate (EC 2.2.1.1; 2TRANSKETO-RXN)
   enzyme: transketolase, encoded by Glyma.10G293500

Genes (41): Glyma.16G063200, Glyma.02G096800, Glyma.08G199000, Glyma.08G198300, Glyma.07G013800, Glyma.03G229400, Glyma.19G077300, Glyma.19G226700, Glyma.19G082300, Glyma.18G284600, Glyma.04G231600, Glyma.02G120200, Glyma.01G062000, Glyma.14G161800, Glyma.14G162000, Glyma.06G133500, Glyma.08G020500, Glyma.08G254500, Glyma.05G214000, Glyma.19G038400, Glyma.18G277300, Glyma.16G059000, Glyma.17G101700, Glyma.05G025300, Glyma.19G088400, Glyma.20G125200, Glyma.10G265400, Glyma.08G214700, Glyma.15G136200, Glyma.09G030500, Glyma.03G246300, Glyma.19G243000, Glyma.19G243800, Glyma.10G293500, Glyma.17G138600, Glyma.08G007300, Glyma.08G362900, Glyma.15G205533, Glyma.05G056400, Glyma.05G199800, Glyma.18G299100

Identifier: PENTOSE-P-PWY
Synonyms: pentose shunt; hexose monophosphate shunt; phosphogluconate pathway; superpathway of oxidative and non-oxidative branches of pentose phosphate pathway
Pathway class: Pentose Phosphate Pathways
Sub-pathways: pentose phosphate pathway (non-oxidative branch); pentose phosphate pathway (oxidative branch) I
Evidence in the reference record: computational

Summary (from the reference record of this pathway):
General Information: The pentose phosphate pathway is an alternative way of oxidizing glucose. This oxidation is coupled with NADPH synthesis. The pathway has two primary reaction sequences: the pentose phosphate pathway (oxidative branch) I and the pentose phosphate pathway (non-oxidative branch). In the former, β-D-glucose 6-phosphate is oxidized to D-ribulose 5-phosphate; this step is the source of reducing equivalents for biosynthesis reactions in the shape of NADPH. The subsequent non-oxidative portion represents a series of transaldolase and transketolase reactions, in which D-ribulose 5-phosphate is converted into β-D-fructofuranose 6-phosphate and D-glyceraldehyde 3-phosphate. As a result this pathway is a source of reducing power and is also important for the conversion of hexoses to pentoses. This pathway is usually understood to be cytosolic. However, it was shown in spinach that the complete set of pentose phosphate pathway enzymes could be found in the chloroplasts of leaf cells, whereas only enzymes covering the first two steps of the pathway could be found in the cytosol [PMID 12228497].
